Pyrimidine metabolism in Micromonospora carbonacea DSM 43168
Subsystem of EMBL GEMs Micromonospora carbonacea DSM 43168, a genome-scale metabolic model of Micromonospora carbonacea DSM 43168. It holds 3 reactions and 2 genes.
The model file names no subsystems; reactions are grouped by the subsystem or pathway that their identifiers have in BiGG, VMH, KEGG or MetaCyc, so a group may be only a fragment of its pathway.

reaction | equation | compartment | EC | gene rule | PMID
DCTP deaminase | CTP + H+ + H2O => Ammonium + UTP | cytosol | 3.5.4.13 | WP_074475664.1 | -
ITP:cytidine 5'-phosphotransferase | Cytidine + ITP => CMP + H+ + IDP | cytosol | 2.7.1.48 | WP_074472640.1 | -
Uridine kinase (ITP:Uridine) | ITP + Uridine => H+ + IDP + UMP | cytosol | 2.7.1.48 | WP_074472640.1 | -

Genes: WP_074475664.1, WP_074472640.1